# D-Amino acid metabolism - Brucella melitensis bv. 1 16M
KEGG pathway bmel00470
Organism: Brucella melitensis bv. 1 16M (Prokaryotes > Bacteria > Alphaproteobacteria > Brucella)
Derived from the reference map by orthology, which does not show that the pathway is active here.
Class: Metabolism > Metabolism of other amino acids

Hydroxyproline degradation, trans-4-hydroxy-L-proline => 2-oxoglutarate (module M00948, partly present)
Step 1: Hydroxyproline <=> cis-4-Hydroxy-D-proline (R03296, EC 5.1.1.8). Catalysed by 4-hydroxyproline epimerase: prpA (DK63_1176).
Step 2: cis-4-Hydroxy-D-proline => 1-Pyrroline-4-hydroxy-2-carboxylate. Reaction R11428. No gene is listed for this step.
Step 3: 1-Pyrroline-4-hydroxy-2-carboxylate => 2,5-Dioxopentanoate. 1-Pyrroline-4-hydroxy-2-carboxylate + H2O <=> 2,5-Dioxopentanoate + Ammonia (R02280, EC 3.5.4.22). Catalysed by 1-pyrroline-4-hydroxy-2-carboxylate deaminase: dapA (DK63_2250).
Step 4: 2,5-Dioxopentanoate => 2-Oxoglutarate. Reaction R00264. No gene is listed for this step.

Further reactions
  D-Ornithine <=> 5-Amino-2-oxopentanoic acid. D-Ornithine + 2-Oxo acid <=> 5-Amino-2-oxopentanoic acid + D-Amino acid (R02459, EC 2.6.1.21). Catalysed by D-alanine transaminase: DK63_2876.
  D-Arginine <=> 5-Guanidino-2-oxopentanoate. D-Arginine + 2-Oxo acid <=> 5-Guanidino-2-oxopentanoate + D-Amino acid (R02924, EC 2.6.1.21). Catalysed by D-alanine transaminase: DK63_2876.
  L-Alanine <=> D-Alanine (R00401, EC 5.1.1.1). Catalysed by alanine racemase: alr (DK63_2865).
  D-Alanine <=> Pyruvate. D-Alanine + 2-Oxoglutarate <=> Pyruvate + D-Glutamate (R01148, EC 2.6.1.21). Catalysed by D-alanine transaminase: DK63_2876.
  D-Alanine => D-Alanyl-D-alanine. ATP + 2 D-Alanine <=> ADP + Orthophosphate + D-Alanyl-D-alanine (R01150, EC 6.3.2.4). Catalysed by D-alanine-D-alanine ligase: DK63_844, ddlA (DK63_699).
  D-Alanine <=> Pyruvate. D-Amino acid + Pyruvate <=> 2-Oxo acid + D-Alanine (R01344, EC 2.6.1.21). Catalysed by D-alanine transaminase: DK63_2876.
  D-Glutamine => D-Glutamate. D-Glutamine + H2O <=> D-Glutamate + Ammonia (R01579, EC 3.5.1.2). Catalysed by glutaminase: glsA1 (DK63_2342); phosphoribosylformylglycinamidine synthase subunit PurQ / glutaminase: purQ (DK63_290).
  D-Glutamate => UDP-N-acetylmuramoyl-L-alanyl-D-glutamate. ATP + UDP-N-acetylmuramoyl-L-alanine + D-Glutamate <=> ADP + Orthophosphate + UDP-N-acetylmuramoyl-L-alanyl-D-glutamate (R02783, EC 6.3.2.9). Catalysed by UDP-N-acetylmuramoylalanine--D-glutamate ligase: murD (DK63_849).
  N-Acetyl-D-glutamate <=> N-Acetyl-L-glutamate (R13097, EC 5.1.1.25). Catalysed by L-Ala-D/L-Glu epimerase / N-acetyl-D-glutamate racemase: DK63_456.
  L-Glutamate <=> D-Glutamate (R00260, EC 5.1.1.3). Catalysed by glutamate racemase: murI (DK63_628).
  D-Phenylalanine => Phenylpyruvate. D-Phenylalanine + H2O + Quinone <=> Phenylpyruvate + Ammonia + Hydroquinone (R01374, EC 1.4.5.1). Catalysed by D-amino-acid dehydrogenase: DK63_2866.
  D-Phenylalanine <=> Phenylpyruvate. D-Phenylalanine + 2-Oxoglutarate <=> Phenylpyruvate + D-Glutamate (R01582, EC 2.6.1.21). Catalysed by D-alanine transaminase: DK63_2876.
  LL-2,6-Diaminoheptanedioate <=> meso-2,6-Diaminoheptanedioate (R02735, EC 5.1.1.7). Catalysed by diaminopimelate epimerase: dapF (DK63_1301).
  meso-2,6-Diaminoheptanedioate => L-Lysine. meso-2,6-Diaminoheptanedioate <=> L-Lysine + CO2 (R00451, EC 4.1.1.20). Catalysed by diaminopimelate decarboxylase: lysA (DK63_1348).
  D-Lysine => 6-Amino-2-oxohexanoate. D-Lysine + 2-Oxo acid <=> 6-Amino-2-oxohexanoate + D-Amino acid (R02851, EC 2.6.1.21). Catalysed by D-alanine transaminase: DK63_2876.
